# Lipoic acid metabolism - Nostoc linckia
KEGG pathway nlk00785
Organism: Nostoc linckia (Prokaryotes > Bacteria > Cyanobacteriota > Nostoc)
Genes are placed on KEGG's reference pathway by orthology. The organism may not use every step.
Only part of this genome's gene assignments is listed here.
Class: Metabolism > Metabolism of cofactors and vitamins

Pyruvate oxidation, pyruvate => acetyl-CoA (module M00307, complete in this genome):
1) Pyruvate + Thiamin diphosphate => 2-(alpha-Hydroxyethyl)thiamine diphosphate. Pyruvate + Thiamin diphosphate <=> 2-(alpha-Hydroxyethyl)thiamine diphosphate + CO2 (R00014, EC 1.2.4.1). Catalysed by pyruvate dehydrogenase E1 component subunit alpha: NIES25_15180; pyruvate dehydrogenase E1 component subunit beta: NIES25_55260.
2) 2-(alpha-Hydroxyethyl)thiamine diphosphate + Enzyme N6-(lipoyl)lysine <=> [Dihydrolipoyllysine-residue acetyltransferase] S-acetyldihydrolipoyllysine + Thiamin diphosphate (R03270, EC 1.2.4.1). Catalysed by pyruvate dehydrogenase E1 component subunit alpha: NIES25_15180; pyruvate dehydrogenase E1 component subunit beta: NIES25_55260.
3) [Dihydrolipoyllysine-residue acetyltransferase] S-acetyldihydrolipoyllysine => Acetyl-CoA + Enzyme N6-(dihydrolipoyl)lysine. Acetyl-CoA + Enzyme N6-(dihydrolipoyl)lysine <=> CoA + [Dihydrolipoyllysine-residue acetyltransferase] S-acetyldihydrolipoyllysine (R02569, EC 2.3.1.12). Catalysed by pyruvate dehydrogenase E2 component (dihydrolipoyllysine-residue acetyltransferase): NIES25_60920.
* Alternative to steps 1-3: Pyruvate => Acetyl-CoA. Pyruvate + CoA + NAD+ <=> Acetyl-CoA + CO2 + NADH + H+ (R00209, EC 1.2.1.104). Catalysed by pyruvate dehydrogenase E1 component subunit alpha: NIES25_15180; pyruvate dehydrogenase E1 component subunit beta: NIES25_55260; dihydrolipoyl dehydrogenase: NIES25_53380; pyruvate dehydrogenase E2 component (dihydrolipoyllysine-residue acetyltransferase): NIES25_60920. Alternatively: 2 Reduced ferredoxin + Acetyl-CoA + CO2 + 2 H+ <=> 2 Oxidized ferredoxin + Pyruvate + CoA (R01196, EC 1.2.7.1). Catalysed by pyruvate-ferredoxin/flavodoxin oxidoreductase: NIES25_57650. Alternatively: Pyruvate + CoA + Oxidized flavodoxin <=> Acetyl-CoA + CO2 + Reduced flavodoxin (R10866, EC 1.2.8.1). Catalysed by pyruvate-ferredoxin/flavodoxin oxidoreductase: NIES25_57650.
4) Enzyme N6-(dihydrolipoyl)lysine <=> Enzyme N6-(lipoyl)lysine. Enzyme N6-(dihydrolipoyl)lysine + NAD+ <=> Enzyme N6-(lipoyl)lysine + NADH + H+ (R07618, EC 1.8.1.4). Catalysed by dihydrolipoyl dehydrogenase: NIES25_53380.

Further reactions:
* Dihydrolipoylprotein <=> Lipoylprotein. Dihydrolipoylprotein + NAD+ <=> Lipoylprotein + NADH + H+ (R03815, EC 1.8.1.4). Catalysed by dihydrolipoyl dehydrogenase: NIES25_53380.
* (R)-Lipoate => Lipoyl-AMP. ATP + (R)-Lipoate <=> Diphosphate + Lipoyl-AMP (R07770, EC 6.3.1.20). Catalysed by lipoate---protein ligase: NIES25_36980.
* Octanoic acid => [Lipoyl-carrier protein E2]-N6-octanoyl-L-lysine. ATP + Octanoic acid + Lipoyl-carrier protein E2 <=> [Lipoyl-carrier protein E2]-N6-octanoyl-L-lysine + AMP + Diphosphate (R12429, EC 6.3.1.20). Catalysed by lipoate---protein ligase: NIES25_36980.
* (R)-Lipoate => Lipoylprotein. ATP + (R)-Lipoate + Glycine cleavage system H <=> Lipoylprotein + AMP + Diphosphate (R12433, EC 6.3.1.20). Catalysed by lipoate---protein ligase: NIES25_36980.
* Dihydrolipoate => Dihydrolipoyl-AMP. ATP + Dihydrolipoate <=> Dihydrolipoyl-AMP + Diphosphate (R12434). Catalysed by lipoate---protein ligase: NIES25_36980.
* (R)-Lipoate => Enzyme N6-(lipoyl)lysine. ATP + (R)-Lipoate + Lipoyl-carrier protein E2 <=> Enzyme N6-(lipoyl)lysine + AMP + Diphosphate (R12449, EC 6.3.1.20). Catalysed by lipoate---protein ligase: NIES25_36980.

Modules complete in this genome:
* Pyruvate oxidation, pyruvate => acetyl-CoA (M00307)
